A KEGG organism pathway
Organism: Candidatus Uabimicrobium helgolandensis (Prokaryotes > Bacteria > Planctomycetota > Uabimicrobium)
Projected from a reference pathway through KEGG orthologs, so not all of it need apply to this organism.

[Interactions and regulation (reference wiring, genes placed by orthology)]
  Orthophosphate is linked to UABHE_000035 [phoR] (relation type not given).
  UABHE_000035 [phoR] activates UABHE_003304 [phoB1] by phosphorylation.
  UABHE_003304 [phoB1] induces expression of UABHE_002376 [phoD]/UABHE_006387 [phoD].
  UABHE_000415 [atoC]/UABHE_002165 [atoC] induces expression of UABHE_003345 [atoE] and UABHE_005574 [ACAT].
  UABHE_002842 [pilS] activates the complex of UABHE_000203 [pilR] + rpoN by phosphorylation.
  The complex of UABHE_000203 [pilR] + rpoN induces expression of UABHE_000307 [pilA].
  The complex of UABHE_000169 [cheA]/UABHE_000392 [cheA]/UABHE_004999 [cheA] + UABHE_000388 [mcp]/UABHE_000820 [mcp]/UABHE_004998 [mcp] + UABHE_000391 [cheW]/UABHE_004997 [cheW] activates UABHE_000991 [cheY]/UABHE_005705 [cheY] and cheB by phosphorylation.
  cheB inhibits UABHE_000388 [mcp]/UABHE_000820 [mcp]/UABHE_004998 [mcp] by demethylation.
  UABHE_000172 [cheR] activates UABHE_000388 [mcp]/UABHE_000820 [mcp]/UABHE_004998 [mcp] by methylation.
  Oxygen is linked to UABHE_006590 [fixL] (relation type not given).

[Genes]
  UABHE_000035: ATP-binding protein [K07636; EC 2.7.13.3]
  UABHE_003304: response regulator transcription factor [K07658]
  UABHE_002376: alkaline phosphatase D family protein [K01113; EC 3.1.3.1]
  UABHE_006387: alkaline phosphatase D family protein [K01113; EC 3.1.3.1]
  UABHE_001777: trypsin-like peptidase domain-containing protein [K04771; EC 3.4.21.107]
  UABHE_005781: trypsin-like peptidase domain-containing protein [K04771; EC 3.4.21.107]
  UABHE_005918: trypsin-like peptidase domain-containing protein [K04771; EC 3.4.21.107]
  UABHE_006083: trypsin-like peptidase domain-containing protein [K04771; EC 3.4.21.107]
  UABHE_004366: TolC family protein [K07796]
  UABHE_004363: efflux RND transporter periplasmic adaptor subunit [K07798]
  UABHE_004364: efflux RND transporter permease subunit [K07787]
  UABHE_003293: response regulator [K07667]
  UABHE_002409: tripartite tricarboxylate transporter permease [K07793]
  UABHE_002410: tripartite tricarboxylate transporter TctB family protein [K07794]
  UABHE_002411: tripartite tricarboxylate transporter substrate-binding protein [K07795]
  UABHE_003643: DnaA/Hda family protein [K02313]
  dnaA (UABHE_006428): (GenBank) chromosomal replication initiator protein DnaA [K02313]
  ddpX (UABHE_002970): (GenBank) D-alanyl-D-alanine dipeptidase [K08641; EC 3.4.13.22]
  UABHE_000998: ATP-binding cassette domain-containing protein [K09697; EC 7.2.2.4]
  UABHE_000167: response regulator [K07678; EC 2.7.13.3]
  UABHE_000406: ATP-binding protein [K07678; EC 2.7.13.3]
  UABHE_002164: transporter substrate-binding domain-containing protein [K07679; EC 2.7.13.3]
  UABHE_005450: fatty acid desaturase [K10255; EC 1.14.19.23, 1.14.19.45]
  UABHE_000864: sigma 54-interacting transcriptional regulator [K02584]
  UABHE_006589: sigma-54 dependent transcriptional regulator [K02584]
  UABHE_000415: sigma-54 dependent transcriptional regulator [K07714]
  UABHE_002165: protein kinase [K07714]
  UABHE_003345: TIGR00366 family protein [K02106]
  UABHE_005574: beta-ketoacyl synthase N-terminal-like domain-containing protein [K00626; EC 2.3.1.9]
  UABHE_002842: ATP-binding protein [K02668; EC 2.7.13.3]
  UABHE_000203: sigma-54 dependent transcriptional regulator [K02667]
  rpoN (UABHE_005346): (GenBank) RNA polymerase factor sigma-54 [K03092]
  UABHE_000307: prepilin-type N-terminal cleavage/methylation domain-containing protein [K02650]
  UABHE_000172: CheR family methyltransferase [K00575; EC 2.1.1.80]
  UABHE_000388: methyl-accepting chemotaxis protein [K03406]
  UABHE_000820: methyl-accepting chemotaxis protein [K03406]
  UABHE_004998: methyl-accepting chemotaxis protein [K03406]
  UABHE_000391: chemotaxis protein CheW [K03408]
  UABHE_004997: chemotaxis protein CheW [K03408]
  UABHE_000169: hybrid sensor histidine kinase/response regulator [K03407; EC 2.7.13.3]
  UABHE_000392: chemotaxis protein CheA [K03407; EC 2.7.13.3]
  UABHE_004999: hybrid sensor histidine kinase/response regulator [K03407; EC 2.7.13.3]
  UABHE_000991: response regulator [K03413]
  UABHE_005705: response regulator [K03413]
  cheB (UABHE_000168): (GenBank) chemotaxis-specific protein-glutamate methyltransferase CheB [K03412; EC 3.1.1.61, 3.5.1.44]
  UABHE_001391: response regulator [K11443]
  UABHE_001537: response regulator [K11443]
  UABHE_006590: ATP-binding protein [K14986; EC 2.7.13.3]
  glsA (UABHE_002111): (GenBank) glutaminase A [K01425; EC 3.5.1.2]
  ccoN (UABHE_004891): (GenBank) cytochrome-c oxidase, cbb3-type subunit I [K15862; EC 7.1.1.9]
  UABHE_004889: cbb3-type cytochrome c oxidase N-terminal domain-containing protein [K00406]
  UABHE_005294: cytochrome ubiquinol oxidase subunit I [K00425; EC 7.1.1.7]
  UABHE_005293: cytochrome d ubiquinol oxidase subunit II [K00426; EC 7.1.1.7]
  UABHE_000003: TolC family protein [K12340]
  UABHE_000007: TolC family protein [K12340]
  UABHE_000121: TolC family protein [K12340]
  UABHE_001809: TolC family protein [K12340]
  UABHE_004616: TolC family protein [K12340]
  UABHE_004636: TolC family protein [K12340]
  UABHE_005445: TolC family protein [K12340]
  UABHE_001012: SLBB domain-containing protein [K01991]
  UABHE_000831: hypothetical protein [K25307; EC 3.1.3.48]
  UABHE_002225: low molecular weight protein-tyrosine-phosphatase [K25307; EC 3.1.3.48]
  wecB (UABHE_002859): (GenBank) UDP-N-acetylglucosamine 2-epimerase (non-hydrolyzing) [K01791; EC 5.1.3.14]
  UABHE_002641: sigma-70 family RNA polymerase sigma factor [K23514]

Name of this pathway: Two-component system - Candidatus Uabimicrobium helgolandensis
KEGG pathway uhl02020
Class: Environmental Information Processing > Signal transduction
